Glycine, serine, alanine, and threonine metabolism in Ruminiclostridium thermocellum ATCC 27405
Subsystem of AGORA2 Ruminiclostridium thermocellum ATCC 27405, a genome-scale metabolic model of Ruminiclostridium thermocellum ATCC 27405, version 2.01. It holds 8 reactions and 10 genes.

reaction | equation | compartment | EC | gene rule | PMID
aspartate kinase, irreversible | L-aspartate + ATP => 4-Phospho-L-aspartate + ADP | cytosol | - | CTHE_RS07145 or CTHE_RS04985 | -
aspartate-semialdehyde dehydrogenase | L-Aspartate 4-semialdehyde + NADP+ + phosphate <=> 4-Phospho-L-aspartate + H+ + NADPH | cytosol | 1.2.1.11 | CTHE_RS04970 | -
Glycine Hydroxymethyltransferase, Reversible | L-serine + 5,6,7,8-Tetrahydrofolate <=> Glycine + H2O + 5,10-Methylenetetrahydrofolate | cytosol | 2.1.2.1 | glyA [CTHE_RS05490] | -
homoserine dehydrogenase (NADH) | L-homoserine + NAD+ <=> L-Aspartate 4-semialdehyde + H+ + NADH | cytosol | 1.1.1.3 | CTHE_RS07150 or CTHE_RS01500 | -
homoserine dehydrogenase (NADPH) | L-homoserine + NADP+ <=> L-Aspartate 4-semialdehyde + H+ + NADPH | cytosol | 1.1.1.3 | CTHE_RS01500 or CTHE_RS07150 | -
3-Phospho-D-glycerateNAD+ 2-oxidoreductase | 3-Phospho-D-glycerate + NAD+ <=> 3-phosphonatooxypyruvate(3-) + H+ + NADH | cytosol | 1.1.1.95 | CTHE_RS01435 or CTHE_RS15825 | -
Phosphoserine Transaminase | 3-phosphonatooxypyruvate(3-) + L-glutamate => 2-Oxoglutarate + O-Phospho-L-serine | cytosol | 2.6.1.52 | CTHE_RS01530 | -
Threonine Synthase | H2O + O-phosphonato-L-homoserine(2-) => phosphate + L-threonine | cytosol | 4.2.3.1 | thrC [CTHE_RS07175] | -